# Sphingolipid metabolism - Thermoanaerobacterium xylanolyticum
KEGG pathway txy00600
Organism: Thermoanaerobacterium xylanolyticum (Prokaryotes > Bacteria > Clostridia > Thermoanaerobacterium)
The steps and any description are KEGG's general ones. This genome's genes are matched to them by orthology.
Class: Metabolism > Lipid metabolism

Reactions:
- Digalactosylceramide => Galactosylceramide. Digalactosylceramide + H2O <=> Galactosylceramide + D-Galactose (R04019, EC 3.2.1.22). Catalysed by alpha-galactosidase: Thexy_2030.
- Glucosylceramide => N-Acylsphingosine. Glucosylceramide + H2O <=> D-Glucose + N-Acylsphingosine (R01498, EC 3.2.1.45). Catalysed by non-lysosomal glucosylceramidase: Thexy_2211.
- Lactosylceramide => Glucosylceramide. Lactosylceramide + H2O <=> Glucosylceramide + D-Galactose (R03355, EC 3.2.1.23). Catalysed by beta-galactosidase: Thexy_2031.
- alpha-D-Galactosyl-(1->4)-beta-D-galactosyl-(1->4)-beta-D-glucosyl-(1<->1)-ceramide => Lactosylceramide. alpha-D-Galactosyl-(1->4)-beta-D-galactosyl-(1->4)-beta-D-glucosyl-(1<->1)-ceramide + H2O <=> D-Galactose + Lactosylceramide (R03618, EC 3.2.1.22). Catalysed by alpha-galactosidase: Thexy_2030.
- D-Glucosylsphingosine => Sphingosine. D-Glucosylsphingosine + H2O <=> D-Glucose + Sphingosine (R13178, EC 3.2.1.45). Catalysed by non-lysosomal glucosylceramidase: Thexy_2211.
